Organism: Desulfomicrobium apsheronum. Proteins placed by automatic annotation (unreviewed entries).

Sub-pathway: L-seryl-tRNA(Sec) from L-serine and tRNA(Sec)
Step 1 of 1: serine--tRNA ligase (EC 6.1.1.11). Genes: serS (SAMN04488082_10978, A0A1I3V9F8)
  tRNA(Sec) + L-serine + ATP = L-seryl-tRNA(Sec) + AMP + diphosphate + H(+) [RHEA:42580]
  tRNA(Ser) + L-serine + ATP = L-seryl-tRNA(Ser) + AMP + diphosphate + H(+) [RHEA:12292]

Sub-pathway: selenocysteinyl-tRNA(Sec) from L-seryl-tRNA(Sec) (bacterial route)
Step 1 of 1: L-seryl-tRNA(Sec) selenium transferase (EC 2.9.1.1). Genes: selA (SAMN04488082_12018, A0A1I3YH66)
  L-seryl-tRNA(Sec) + selenophosphate + H(+) = L-selenocysteinyl-tRNA(Sec) + phosphate [RHEA:22728]

Pathway: selenocysteinyl-tRNA(Sec) biosynthesis (aminoacyl-trna biosynthesis) in Desulfomicrobium apsheronum.
